One subsystem of 1296.67 (emmamglass/ProbioticsAndWomensHealth), a genome-scale metabolic model of Mammaliicoccus sciuri: 3 reactions and 1 gene.
The model file names no subsystems; reactions are grouped by the subsystem or pathway that their identifiers have in BiGG, VMH, KEGG or MetaCyc, so a group may be only a fragment of its pathway.
Gene identifiers with a prefix, such as ctes:O987_26515, appear to be sequence matches in KEGG and can belong to other species.

reaction | equation | compartment | EC | gene rule | PMID
Acyl-Coa Oxidase | Myristoyl-CoA + O2 -> (2E)-Tetradecenoyl-CoA + H2O2 | cytosol | 1.3.3.6 | ctes:O987_26515 | -
Acyl-Coa Oxidase | O2 + Palmitoyl-CoA -> (2E)-Hexadecenoyl-CoA + H2O2 | cytosol | 1.3.3.6 | ctes:O987_26515 | -
Acyl-Coa Oxidase | Hexanoyl-CoA + O2 -> (2E)-Hexenoyl-CoA + H2O2 | cytosol | 1.3.3.6 | ctes:O987_26515 | -

Subsystem: fatty acid beta-oxidation II (peroxisome)